Organism: Aegilops tauschii
Source: MapMan bin assignment (PLAZA 5.0)

Genes assigned to this bin (1):
- AET3Gv20173200

MapMan bin: RNA processing > RNA 3'-end processing > snRNA maturation > DSP snRNA processing complex > component DSP1
Identifier: 16.3.2.1.1
Parent bin: RNA processing > RNA 3'-end processing > snRNA maturation > DSP snRNA processing complex
